Transport in unclassified Roseburia (metagenomic species pangenome msp_1055)
Subsystem of Gut microbiome atlas model msp_1055, a genome-scale metabolic model of unclassified Roseburia (metagenomic species pangenome msp_1055). It holds 132 reactions.
The model file names no subsystems; reactions are grouped by the subsystem or pathway that their identifiers have in BiGG, VMH, KEGG or MetaCyc, so a group may be only a fragment of its pathway.

1. t_Cl
   Cl- [boundary] <-> Cl- [cytosol]

2. t_Sulfate
   Sulfate [boundary] <-> Sulfate [cytosol]

3. t_Cu2+
   Cu2+ [boundary] <-> Cu2+ [cytosol]

4. t_Mg
   Mg [boundary] <-> Mg [cytosol]

5. t_Ca2+
   Ca2+ [boundary] <-> Ca2+ [cytosol]

6. t_NH3
   NH3 [boundary] <-> NH3 [cytosol]

7. t_H2O
   H2O [boundary] <-> H2O [cytosol]

8. t_Biomass
   Biomass [boundary] <-> Biomass [cytosol]

9. t_Butyrate
   Butyrate [boundary] <-> Butyrate [cytosol]

10. t_D-Lactate
   D-Lactate [boundary] <-> D-Lactate [cytosol]

11. t_Ethanol
   Ethanol [boundary] <-> Ethanol [cytosol]

12. t_Formate
   Formate [boundary] <-> Formate [cytosol]

13. t_L-Lactate
   L-Lactate [boundary] <-> L-Lactate [cytosol]

14. t_Phosphate
   Phosphate [boundary] <-> Phosphate [cytosol]

15. t_O2
   O2 [boundary] <-> O2 [cytosol]

16. t_D-Glucose
   D-Glucose [boundary] <-> D-Glucose [cytosol]

17. t_CO2
   CO2 [boundary] <-> CO2 [cytosol]

18. t_Acetate
   Acetate [boundary] <-> Acetate [cytosol]

19. t_Succinate
   Succinate [boundary] <-> Succinate [cytosol]

20. t_H2S
   H2S [boundary] <-> H2S [cytosol]

21. t_Fe2
   Fe2+ [boundary] <-> Fe2+ [cytosol]

22. t_fe3
   fe3 [boundary] <-> fe3 [cytosol]

23. t_Acetaldehyde
   Acetaldehyde [boundary] <-> Acetaldehyde [cytosol]

24. t_Adenosine
   Adenosine [boundary] <-> Adenosine [cytosol]

25. t_AMP
   AMP [boundary] <-> AMP [cytosol]

26. t_Amylotriose
   Amylotriose [boundary] <-> Amylotriose [cytosol]

27. t_BIOT
   BIOT [boundary] <-> BIOT [cytosol]

28. t_Choline
   Choline [boundary] <-> Choline [cytosol]

29. t_Cytidine
   Cytidine [boundary] <-> Cytidine [cytosol]

30. t_Cytosine
   Cytosine [boundary] <-> Cytosine [cytosol]

31. t_DAlanine
   D-Alanine [boundary] <-> D-Alanine [cytosol]

32. t_Deoxyadenosine
   Deoxyadenosine [boundary] <-> Deoxyadenosine [cytosol]

33. t_Deoxycytidine
   Deoxycytidine [boundary] <-> Deoxycytidine [cytosol]

34. t_Deoxyguanosine
   Deoxyguanosine [boundary] <-> Deoxyguanosine [cytosol]

35. t_Deoxyinosine
   Deoxyinosine [boundary] <-> Deoxyinosine [cytosol]

36. t_Deoxyuridine
   Deoxyuridine [boundary] <-> Deoxyuridine [cytosol]

37. t_DRibose
   D-Ribose [boundary] <-> D-Ribose [cytosol]

38. t_DSerine
   D-Serine [boundary] <-> D-Serine [cytosol]

39. t_Glycerol
   Glycerol [boundary] <-> Glycerol [cytosol]

40. t_GSH
   GSH [boundary] <-> GSH [cytosol]

41. t_Guanine
   Guanine [boundary] <-> Guanine [cytosol]

42. t_H2S2O3
   H2S2O3 [boundary] <-> H2S2O3 [cytosol]

43. t_Heme
   Heme [boundary] <-> Heme [cytosol]

44. t_Homocysteine
   Homocysteine [boundary] <-> Homocysteine [cytosol]

45. t_HYXN
   HYXN [boundary] <-> HYXN [cytosol]

46. t_Inosine
   Inosine [boundary] <-> Inosine [cytosol]

47. t_LACT
   LACT [boundary] <-> LACT [cytosol]

48. t_LAlanine
   L-Alanine [boundary] <-> L-Alanine [cytosol]

49. t_LArabinose
   L-Arabinose [boundary] <-> L-Arabinose [cytosol]

50. t_LArginine
   L-Arginine [boundary] <-> L-Arginine [cytosol]

51. t_LAsparagine
   L-Asparagine [boundary] <-> L-Asparagine [cytosol]

52. t_LAspartate
   L-Aspartate [boundary] <-> L-Aspartate [cytosol]

53. t_LCysteine
   L-Cysteine [boundary] <-> L-Cysteine [cytosol]

54. t_LGlutamate
   L-Glutamate [boundary] <-> L-Glutamate [cytosol]

55. t_LGlutamine
   L-Glutamine [boundary] <-> L-Glutamine [cytosol]

56. t_LHistidine
   L-Histidine [boundary] <-> L-Histidine [cytosol]

57. t_LInositol
   L-Inositol [boundary] <-> L-Inositol [cytosol]

58. t_LIsoleucine
   L-Isoleucine [boundary] <-> L-Isoleucine [cytosol]

59. t_LLeucine
   L-Leucine [boundary] <-> L-Leucine [cytosol]

60. t_LLysine
   L-Lysine [boundary] <-> L-Lysine [cytosol]

61. t_LMethionine
   L-Methionine [boundary] <-> L-Methionine [cytosol]

62. t_LPhenylalanine
   L-Phenylalanine [boundary] <-> L-Phenylalanine [cytosol]

63. t_LThreonine
   L-Threonine [boundary] <-> L-Threonine [cytosol]

64. t_LTryptophan
   L-Tryptophan [boundary] <-> L-Tryptophan [cytosol]

65. t_LTyrosine
   L-Tyrosine [boundary] <-> L-Tyrosine [cytosol]

66. t_LValine
   L-Valine [boundary] <-> L-Valine [cytosol]

67. t_Maltose
   Maltose [boundary] <-> Maltose [cytosol]

68. t_Niacin
   Niacin [boundary] <-> Niacin [cytosol]

69. t_Ornithine
   Ornithine [boundary] <-> Ornithine [cytosol]

70. t_PPi
   PPi [boundary] <-> PPi [cytosol]

71. t_XAN
   XAN [boundary] <-> XAN [cytosol]

72. t_5Deoxyadenosine
   5'-Deoxyadenosine [boundary] <-> 5'-Deoxyadenosine [cytosol]

73. t_Acetoacetate
   Acetoacetate [boundary] <-> Acetoacetate [cytosol]

74. t_Calomide
   Calomide [boundary] <-> Calomide [cytosol]

75. t_Citrate
   Citrate [boundary] <-> Citrate [cytosol]

76. t_CysGly
   Cys-Gly [boundary] <-> Cys-Gly [cytosol]

77. t_Glycine
   Glycine [boundary] <-> Glycine [cytosol]

78. t_Glycolaldehyde
   Glycolaldehyde [boundary] <-> Glycolaldehyde [cytosol]

79. t_LProline
   L-Proline [boundary] <-> L-Proline [cytosol]

80. t_Maltohexaose
   Maltohexaose [boundary] <-> Maltohexaose [cytosol]

81. t_Methanol
   Methanol [boundary] <-> Methanol [cytosol]

82. t_NAcetylDglucosamine
   N-Acetyl-D-glucosamine [boundary] <-> N-Acetyl-D-glucosamine [cytosol]

83. t_PM
   PM [boundary] <-> PM [cytosol]

84. t_Putrescine
   Putrescine [boundary] <-> Putrescine [cytosol]

85. t_Pyridoxal
   Pyridoxal [boundary] <-> Pyridoxal [cytosol]

86. t_Riboflavin
   Riboflavin [boundary] <-> Riboflavin [cytosol]

87. t_Sorbitol
   Sorbitol [boundary] <-> Sorbitol [cytosol]

88. t_Spermidine
   Spermidine [boundary] <-> Spermidine [cytosol]

89. t_Sucrose
   Sucrose [boundary] <-> Sucrose [cytosol]

90. t_Thiamin
   Thiamin [boundary] <-> Thiamin [cytosol]

91. t_Thymidine
   Thymidine [boundary] <-> Thymidine [cytosol]

92. t_Thyminose
   Thyminose [boundary] <-> Thyminose [cytosol]

93. t_Uracil
   Uracil [boundary] <-> Uracil [cytosol]

94. t_Uridine
   Uridine [boundary] <-> Uridine [cytosol]

95. t_Mn2+
   Mn2+ [boundary] <-> Mn2+ [cytosol]

96. t_Formaldehyde
   Formaldehyde [boundary] <-> Formaldehyde [cytosol]

97. t_Fumarate
   Fumarate [boundary] <-> Fumarate [cytosol]

98. t_Adenine
   Adenine [boundary] <-> Adenine [cytosol]

99. t_Nicotinamide
   Nicotinamide [boundary] <-> Nicotinamide [cytosol]

100. t_Co2+
   Co2+ [boundary] <-> Co2+ [cytosol]

101. t_D-Glutamate
   D-Glutamate [boundary] <-> D-Glutamate [cytosol]

102. t_Chorismate
   Chorismate [boundary] <-> Chorismate [cytosol]

103. t_Folate
   Folate [boundary] <-> Folate [cytosol]

104. t_N-Acetyl-D-mannosamine
   N-Acetyl-D-mannosamine [boundary] <-> N-Acetyl-D-mannosamine [cytosol]

105. t_Siroheme
   Siroheme [boundary] <-> Siroheme [cytosol]

106. t_Selenate
   Selenate [boundary] <-> Selenate [cytosol]

107. t_2-Oxobutyrate
   2-Oxobutyrate [boundary] <-> 2-Oxobutyrate [cytosol]

108. t_Neu5Ac
   Neu5Ac [boundary] <-> Neu5Ac [cytosol]

109. t_Glycerol-3-phosphate
   Glycerol-3-phosphate [boundary] <-> Glycerol-3-phosphate [cytosol]

110. t_H+
   H+ [boundary] <-> H+ [cytosol]

111. t_indol
   indol [boundary] <-> indol [cytosol]

112. t_Nicotinamide ribonucleotide
   Nicotinamide ribonucleotide [boundary] <-> Nicotinamide ribonucleotide [cytosol]

113. t_PAN
   PAN [boundary] <-> PAN [cytosol]

114. t_Pyridoxal phosphate
   Pyridoxal phosphate [boundary] <-> Pyridoxal phosphate [cytosol]

115. t_Zn2+
   Zn2+ [boundary] <-> Zn2+ [cytosol]

116. t_1,2-Diacyl-sn-glycerol dioctadecanoyl
   1,2-Diacyl-sn-glycerol dioctadecanoyl [boundary] <-> 1,2-Diacyl-sn-glycerol dioctadecanoyl [cytosol]

117. t_meso-2,6-Diaminopimelate
   meso-2,6-Diaminopimelate [boundary] <-> meso-2,6-Diaminopimelate [cytosol]

118. t_L-Serine
   L-Serine [boundary] <-> L-Serine [cytosol]

119. t_D-Fructose
   D-Fructose [boundary] <-> D-Fructose [cytosol]

120. t_D-Mannose
   D-Mannose [boundary] <-> D-Mannose [cytosol]

121. t_Oxalate
   Oxalate [boundary] <-> Oxalate [cytosol]

122. t_beta D-Galactose
   beta D-Galactose [boundary] <-> beta D-Galactose [cytosol]

123. t_L-Fucose
   L-Fucose [boundary] <-> L-Fucose [cytosol]

124. t_Arabinan
   Arabinan [boundary] <-> Arabinan [cytosol]

125. t_Starch
   Starch [boundary] <-> Starch [cytosol]

126. t_octanoate
   octanoate [boundary] <-> octanoate [cytosol]

127. t_Melibiose
   Melibiose [boundary] <-> Melibiose [cytosol]

128. t_Amylose
   Amylose [boundary] <-> Amylose [cytosol]

129. t_Raffinose_Melitose
   Melitose [boundary] <-> Melitose [cytosol]

130. t_Isovaleric_acid
   Isovaleric acid [boundary] <-> Isovaleric acid [cytosol]

131. t_H2O2
   H2O2 [boundary] <-> H2O2 [cytosol]

132. t_Sulfite
   Sulfite [boundary] <-> Sulfite [cytosol]